Organism: Bacterioplanoides SCSIO 12839, genome GCF_024397975.1 (Gammaproteobacteria); 2 of 3 orthologous groups of one pathway present.

- LipA, Lipoate synthase (COG0320; EC 2.8.1.8): KFF03_RS14835 (WP_255857692.1, 362 aa)
- LipB, Lipoate-protein ligase B (COG0321; EC 2.3.1.181): KFF03_RS14840 (WP_255857693.1, 217 aa)
Not found in this genome: LplA (COG0095)

Pathway or system: Lipoate biosynthesis.
